Organism: Hymenobacter rubripertinctus. Proteins placed by automatic annotation (unreviewed entries).

Sub-pathway: (R)-pantoate from 3-methyl-2-oxobutanoate
Step 1 of 2: 3-methyl-2-oxobutanoate hydroxymethyltransferase (EC 2.1.2.11). Genes: panB (D0T11_13745, A0A418QUL6)
  (6R)-5,10-methylene-5,6,7,8-tetrahydrofolate + 3-methyl-2-oxobutanoate + H2O = 2-dehydropantoate + (6S)-5,6,7,8-tetrahydrofolate [RHEA:11824]

Sub-pathway: beta-alanine from L-aspartate
Step 1 of 1: aspartate 1-decarboxylase (EC 4.1.1.11). Genes: panD (D0T11_15475, A0A418QRS3)
  L-aspartate + H(+) = beta-alanine + CO2 [RHEA:19497]

Sub-pathway: (R)-pantothenate from (R)-pantoate and beta-alanine
Step 1 of 1: pantoate--beta-alanine ligase (AMP-forming) (EC 6.3.2.1). Genes: panC (D0T11_15470, A0A418QSB2)
  (R)-pantoate + beta-alanine + ATP = (R)-pantothenate + AMP + diphosphate + H(+) [RHEA:10912]

Pathway: (R)-pantothenate biosynthesis (cofactor biosynthesis) in Hymenobacter rubripertinctus.
